S-adenosyl-L-methionine biosynthesis in Pseudoxanthomonas suwonensis

Class: Amino-acid biosynthesis. Proteins placed by automatic annotation (unreviewed entries).

Sub-pathway: S-adenosyl-L-methionine from L-methionine
Step 1 of 1: methionine adenosyltransferase (EC 2.5.1.6). Genes: metK (WQ53_04650, A0A0E3Z0J4)
  L-methionine + ATP + H2O = S-adenosyl-L-methionine + phosphate + diphosphate [RHEA:21080]
